Pathway: Sphingolipid metabolism - Streptomyces collinus
KEGG pathway sci00600
Organism: Streptomyces collinus (Prokaryotes > Bacteria > Actinomycetota > Streptomyces)
Genes are placed on KEGG's reference pathway by orthology. The organism may not use every step.
Only part of this genome's gene assignments is listed here.
Class: Metabolism > Lipid metabolism

Reactions
Digalactosylceramide => Galactosylceramide. Digalactosylceramide + H2O <=> Galactosylceramide + D-Galactose (R04019, EC 3.2.1.22). Catalysed by alpha-galactosidase: B446_30895.
Glucosylceramide => N-Acylsphingosine. Glucosylceramide + H2O <=> D-Glucose + N-Acylsphingosine (R01498, EC 3.2.1.45). Catalysed by glucosylceramidase: B446_25955.
Lactosylceramide => Glucosylceramide. Lactosylceramide + H2O <=> Glucosylceramide + D-Galactose (R03355, EC 3.2.1.23). Catalysed by beta-galactosidase: B446_28855.
Gangliotriaosylceramide-II3 sulfate => Lactosylceramide sulfate. Gangliotriaosylceramide-II3 sulfate + H2O <=> Lactosylceramide sulfate + N-Acetyl-D-galactosamine (R12963, EC 3.2.1.52). Catalysed by hexosaminidase: B446_14695, B446_15365, B446_22800.
GM4 => Galactosylceramide. Galactosylceramide + N-Acetylneuraminate <=> GM4 + H2O (R04018, EC 3.2.1.18). Catalysed by sialidase-1: B446_11895, B446_13015, B446_30150.
Globoside => alpha-D-Galactosyl-(1->4)-beta-D-galactosyl-(1->4)-beta-D-glucosyl-(1<->1)-ceramide. alpha-D-Galactosyl-(1->4)-beta-D-galactosyl-(1->4)-beta-D-glucosyl-(1<->1)-ceramide + N-Acetyl-D-galactosamine <=> Globoside + H2O (R04184, EC 3.2.1.52). Catalysed by hexosaminidase: B446_14695, B446_15365, B446_22800.
alpha-D-Galactosyl-(1->4)-beta-D-galactosyl-(1->4)-beta-D-glucosyl-(1<->1)-ceramide => Lactosylceramide. alpha-D-Galactosyl-(1->4)-beta-D-galactosyl-(1->4)-beta-D-glucosyl-(1<->1)-ceramide + H2O <=> D-Galactose + Lactosylceramide (R03618, EC 3.2.1.22). Catalysed by alpha-galactosidase: B446_30895.
N-Acetyl-D-galactosaminyl-(N-acetylneuraminyl)-D-galactosyl-D-glucosylceramide => GM3. N-Acetyl-D-galactosaminyl-(N-acetylneuraminyl)-D-galactosyl-D-glucosylceramide + H2O <=> GM3 + N-Acetyl-D-galactosamine (R04586, EC 3.2.1.52). Catalysed by hexosaminidase: B446_14695, B446_15365, B446_22800.
GM3 => Lactosylceramide. Lactosylceramide + N-Acetylneuraminate <=> GM3 + H2O (R03491, EC 3.2.1.18). Catalysed by sialidase-1: B446_11895, B446_13015, B446_30150.
GA2 => Lactosylceramide. GA2 + H2O <=> Lactosylceramide + N-Acetyl-D-galactosamine (R03492, EC 3.2.1.52). Catalysed by hexosaminidase: B446_14695, B446_15365, B446_22800.
D-Glucosylsphingosine => Sphingosine. D-Glucosylsphingosine + H2O <=> D-Glucose + Sphingosine (R13178, EC 3.2.1.45). Catalysed by glucosylceramidase: B446_25955.
